MapMan bin: Coenzyme metabolism > tetrahydrofolate metabolism > p-aminobenzoate biosynthesis
Species: Brachypodium distachyon
Database: MapMan bin assignment (PLAZA 5.0)
Identifier: 7.5.1
Parent bin: Coenzyme metabolism > tetrahydrofolate metabolism
Child terms with annotated genes: Coenzyme metabolism > tetrahydrofolate metabolism > p-aminobenzoate biosynthesis > aminodeoxychorismate synthase (1); Coenzyme metabolism > tetrahydrofolate metabolism > p-aminobenzoate biosynthesis > aminodeoxychorismate lyase (2)

Coenzyme metabolism > tetrahydrofolate metabolism > p-aminobenzoate biosynthesis > aminodeoxychorismate synthase (1):
- LOC100842215 (probable aminodeoxychorismate synthase, chloroplastic)

Coenzyme metabolism > tetrahydrofolate metabolism > p-aminobenzoate biosynthesis > aminodeoxychorismate lyase (2):
LOC100846388, LOC100841858
